Nucleotide excision repair - Anaerostipes rhamnosivorans
KEGG pathway arf03420
Organism: Anaerostipes rhamnosivorans (Prokaryotes > Bacteria > Clostridia > Anaerostipes)
Derived from the reference map by orthology, which does not show that the pathway is active here.
Class: Genetic Information Processing > Replication and repair

Nucleotide excision repair (NER) is a mechanism to recognize and repair bulky DNA damage caused by compounds, environmental carcinogens, and exposure to UV-light. In humans hereditary defects in the NER pathway are linked to at least three diseases: xeroderma pigmentosum (XP), Cockayne syndrome (CS), and trichothiodystrophy (TTD). The repair of damaged DNA involves at least 30 polypeptides within two different sub-pathways of NER known as transcription-coupled repair (TCR-NER) and global genome repair (GGR-NER). TCR refers to the expedited repair of lesions located in the actively transcribed strand of genes by RNA polymerase II (RNAP II). In GGR-NER the first step of damage recognition involves XPC-hHR23B complex together with XPE complex (in prokaryotes, uvrAB complex). The following steps of GGR-NER and TCR-NER are similar.

Genes:
- AR1Y2_0945: DNA ligase [K01972; EC 6.5.1.2]
- AR1Y2_1436: DNA polymerase I [K02335; EC 2.7.7.7]
- AR1Y2_1862: ATP-dependent DNA helicase rep [K03657; EC 5.6.2.4]
- AR1Y2_2408: ATP-dependent DNA helicase UvrD/PcrA [K03657; EC 5.6.2.4]
- AR1Y2_2419: putative ATP-dependent DNA helicase YjcD [K03657; EC 5.6.2.4]
- AR1Y2_0290: Transcription-repair coupling factor [K03723; EC 5.6.2.4]
